Organism: Epicoccum nigrum. Proteins placed by automatic annotation (unreviewed entries).

Sub-pathway: (S)-3-hydroxy-3-methylglutaryl-CoA from 3-isovaleryl-CoA
Step 2 of 3: methylcrotonoyl-CoA carboxylase (EC 6.4.1.4). Genes: B5807_00008 (A0A1Y2MCF5)
  3-methylbut-2-enoyl-CoA + hydrogencarbonate + ATP = 3-methyl-(2E)-glutaconyl-CoA + ADP + phosphate + H(+) [RHEA:13589]

Not placed at a step:
Member: propionyl-CoA carboxylase (EC 6.4.1.3). Genes: B5807_09863 (A0A1Y2LUI1)
  butanoyl-CoA + hydrogencarbonate + ATP = (2S)-ethylmalonyl-CoA + ADP + phosphate + H(+) [RHEA:59520]
  propanoyl-CoA + hydrogencarbonate + ATP = (S)-methylmalonyl-CoA + ADP + phosphate + H(+) [RHEA:23720]

Pathway: L-leucine degradation (amino-acid degradation) in Epicoccum nigrum.
